Organism: Allium sativum
Source: MapMan bin assignment (PLAZA 5.0)

Genes assigned to this bin (9):
Asa2G04712, Asa2G04713, Asa2G06765, Asa2G06766, Asa5G05570, Asa5G05571, Asa5G05572, Asa5G05573, Asa6G05239

MapMan bin: RNA processing > pre-mRNA splicing > spliceosome-associated non-snRNP MOS4-associated complex (MAC) > associated components > component MOS2
Identifier: 16.2.5.2.8
Parent bin: RNA processing > pre-mRNA splicing > spliceosome-associated non-snRNP MOS4-associated complex (MAC) > associated components
